Fatty acid biosynthesis in Algoriphagus kandeliae

Class: Lipid metabolism. Proteins placed by automatic annotation (unreviewed entries).

Member: beta-ketoacyl-[acyl-carrier-protein] synthase III (EC 2.3.1.180). Genes: fabH (E4S40_09375, A0A4Y9QPX9), fabH (E4S40_09000, A0A4Y9QSN4)
  malonyl-[ACP] + acetyl-CoA + H(+) = 3-oxobutanoyl-[ACP] + CO2 + CoA [RHEA:12080]
Member: 3-oxoacyl-[acyl-carrier-protein] reductase (EC 1.1.1.100). Genes: fabG (E4S40_16475, A0A4Y9QIX6)
  a (3R)-hydroxyacyl-[ACP] + NADP(+) = a 3-oxoacyl-[ACP] + NADPH + H(+) [RHEA:17397]
Member: beta-ketoacyl-[acyl-carrier-protein] synthase I (EC 2.3.1.41); beta-ketoacyl-[acyl-carrier-protein] synthase II (EC 2.3.1.179). Genes: fabF (E4S40_01545, A0A4Y9R2B5)
  a fatty acyl-[ACP] + malonyl-[ACP] + H(+) = a 3-oxoacyl-[ACP] + holo-[ACP] + CO2 [RHEA:22836]
  (9Z)-hexadecenoyl-[ACP] + malonyl-[ACP] + H(+) = 3-oxo-(11Z)-octadecenoyl-[ACP] + holo-[ACP] + CO2 [RHEA:55040]
Other members. Genes: accB (E4S40_09010, A0A4Y9QQV9), acpP (E4S40_01550, A0A4Y9R1X5)
